Organism: Mus musculus
Source: Rat Genome Database Pathway Ontology annotations
Evidence codes: ISO sequence orthology

Genes annotated directly: ISO from SMPDB (26):
Agxt, Alas1, Aldh2, Amt, Bhmt, Cbs, Cth, Dld, Dmgdh, Gamt, Gars1, Gatm, Gcat, Gldc, Glyctk, Gnmt, Maoa, Phgdh, Psat1, Psph, Sardh, Sars1, Sds, Shmt1, Shmt2,
Srr

Pathway: sarcosinemia pathway
A rare autosomal recessive metabolic disorder due to mutations in sarcosine dehydrogenase resulting in alterations of sarcosine metabolism.
Identifier: PW:0001670
Synonyms: hypersarcosinemia pathway; sarcosine dehydrogenase complex deficiency pathway; sarcosinemia disease pathway; SARCOS pathway; SARD deficiency pathway; SARDH deficiency pathway
Parent terms: is a inborn error of amino acid metabolism pathway; is a mitochondrial disease pathway
